A KEGG organism pathway
Organism: Natronomonas salina (Prokaryotes > Archaea > Methanobacteriota > Natronomonas)
Genes are placed on KEGG's reference pathway by orthology. The organism may not use every step.

Reaction sequence 1:
1) Pyruvate + Thiamin diphosphate => 2-(alpha-Hydroxyethyl)thiamine diphosphate. Pyruvate + Thiamin diphosphate <=> 2-(alpha-Hydroxyethyl)thiamine diphosphate + CO2 (R00014, EC 1.2.4.1). Catalysed by pyruvate dehydrogenase E1 component subunit alpha: pdhA (HWV07_11030), pdhA (HWV07_11920); pyruvate dehydrogenase E1 component subunit beta: HWV07_11035, HWV07_11915.
2) 2-(alpha-Hydroxyethyl)thiamine diphosphate + Enzyme N6-(lipoyl)lysine <=> [Dihydrolipoyllysine-residue acetyltransferase] S-acetyldihydrolipoyllysine + Thiamin diphosphate (R03270, EC 1.2.4.1). Catalysed by pyruvate dehydrogenase E1 component subunit alpha: pdhA; pyruvate dehydrogenase E1 component subunit beta: HWV07_11035, HWV07_11915.
3) [Dihydrolipoyllysine-residue acetyltransferase] S-acetyldihydrolipoyllysine => Acetyl-CoA + Enzyme N6-(dihydrolipoyl)lysine. Acetyl-CoA + Enzyme N6-(dihydrolipoyl)lysine <=> CoA + [Dihydrolipoyllysine-residue acetyltransferase] S-acetyldihydrolipoyllysine (R02569, EC 2.3.1.12). Catalysed by pyruvate dehydrogenase E2 component (dihydrolipoyllysine-residue acetyltransferase): HWV07_11910.
* Alternative to steps 1-3: Pyruvate => Acetyl-CoA. Pyruvate + CoA + NAD+ <=> Acetyl-CoA + CO2 + NADH + H+ (R00209, EC 1.2.1.104). Catalysed by pyruvate dehydrogenase E1 component subunit alpha: pdhA; pyruvate dehydrogenase E1 component subunit beta: HWV07_11035, HWV07_11915; dihydrolipoyl dehydrogenase: lpdA (HWV07_12990); pyruvate dehydrogenase E2 component (dihydrolipoyllysine-residue acetyltransferase): HWV07_11910. Alternatively: 2 Reduced ferredoxin + Acetyl-CoA + CO2 + 2 H+ <=> 2 Oxidized ferredoxin + Pyruvate + CoA (R01196, EC 1.2.7.1). Catalysed by pyruvate ferredoxin oxidoreductase alpha subunit: HWV07_04035; pyruvate ferredoxin oxidoreductase beta subunit: HWV07_04040.
4) Enzyme N6-(dihydrolipoyl)lysine <=> Enzyme N6-(lipoyl)lysine. Enzyme N6-(dihydrolipoyl)lysine + NAD+ <=> Enzyme N6-(lipoyl)lysine + NADH + H+ (R07618, EC 1.8.1.4). Catalysed by dihydrolipoyl dehydrogenase: lpdA.

Reaction sequence 2:
1) Glycine + Lipoylprotein <=> [Protein]-S8-aminomethyldihydrolipoyllysine + CO2 (R03425, EC 1.4.4.2). Catalysed by glycine cleavage system P protein (glycine dehydrogenase) subunit 1: gcvPA (HWV07_18920); glycine cleavage system P protein (glycine dehydrogenase) subunit 2: gcvPB (HWV07_18925).
2) [Protein]-S8-aminomethyldihydrolipoyllysine + Tetrahydrofolate <=> Dihydrolipoylprotein + 5,10-Methylenetetrahydrofolate + Ammonia (R04125, EC 2.1.2.10). Catalysed by glycine cleavage system T protein (aminomethyltransferase): gcvT (HWV07_18255), HWV07_13390.
3) Dihydrolipoylprotein <=> Lipoylprotein. Dihydrolipoylprotein + NAD+ <=> Lipoylprotein + NADH + H+ (R03815, EC 1.8.1.4). Catalysed by dihydrolipoyl dehydrogenase: lpdA.
4) From the substrate of step 2: Glycine + Tetrahydrofolate => Ammonia + 5,10-Methylenetetrahydrofolate. Glycine + Tetrahydrofolate + NAD+ <=> 5,10-Methylenetetrahydrofolate + Ammonia + CO2 + NADH + H+ (R01221, EC 1.4.1.27). Catalysed by glycine cleavage system P protein (glycine dehydrogenase) subunit 1: gcvPA; glycine cleavage system P protein (glycine dehydrogenase) subunit 2: gcvPB; dihydrolipoyl dehydrogenase: lpdA; glycine cleavage system T protein (aminomethyltransferase): gcvT, HWV07_13390; glycine cleavage system H protein: gcvH (HWV07_18245).

Reaction sequence 3 (genes listed for only part of it):
1) Octanoyl-[acp] => [Lipoyl-carrier protein E2]-N6-octanoyl-L-lysine. Reaction R12427. No gene is listed for this step.
2) [Lipoyl-carrier protein E2]-N6-octanoyl-L-lysine => Enzyme N6-(dihydrolipoyl)lysine. [Lipoyl-carrier protein E2]-N6-octanoyl-L-lysine + [Fe-S] cluster scaffold protein carrying a [4Fe-4S]2+ cluster + 2 S-Adenosyl-L-methionine + 2 Reduced [2Fe-2S] ferredoxin + 8 H+ <=> Enzyme N6-(dihydrolipoyl)lysine + [Fe-S] cluster scaffold protein + 2 Hydrogen sulfide + 4 Fe2+ + 2 L-Methionine + 2 5'-Deoxyadenosine + 2 Oxidized [2Fe-2S] ferredoxin (R12423, EC 2.8.1.8). Catalysed by lipoyl synthase: lipA (HWV07_11925).
3) From the substrate of step 1: Octanoyl-[acp] => [Glycine cleavage system H]-N6-octanoyl-L-lysine. Reaction R12428. No gene is listed for this step.
4) [Glycine cleavage system H]-N6-octanoyl-L-lysine => Dihydrolipoylprotein. [Glycine cleavage system H]-N6-octanoyl-L-lysine + [Fe-S] cluster scaffold protein carrying a [4Fe-4S]2+ cluster + 2 S-Adenosyl-L-methionine + 2 Reduced [2Fe-2S] ferredoxin + 8 H+ <=> Dihydrolipoylprotein + [Fe-S] cluster scaffold protein + 2 Hydrogen sulfide + 4 Fe2+ + 2 L-Methionine + 2 5'-Deoxyadenosine + 2 Oxidized [2Fe-2S] ferredoxin (R12424, EC 2.8.1.8). Catalysed by lipoyl synthase: lipA.

Further reactions:
* Dihydrolipoylprotein => Enzyme N6-(dihydrolipoyl)lysine. Dihydrolipoylprotein + Lipoyl-carrier protein E2 <=> Glycine cleavage system H + Enzyme N6-(dihydrolipoyl)lysine (R12432, EC 2.3.1.204). Catalysed by lipoyl-[GcvH]:protein N-lipoyltransferase: HWV07_10190.
* (R)-Lipoate => Lipoyl-AMP. ATP + (R)-Lipoate <=> Diphosphate + Lipoyl-AMP (R07770, EC 6.3.1.20). Catalysed by lipoate---protein ligase: HWV07_13550.
* Octanoic acid => [Lipoyl-carrier protein E2]-N6-octanoyl-L-lysine. ATP + Octanoic acid + Lipoyl-carrier protein E2 <=> [Lipoyl-carrier protein E2]-N6-octanoyl-L-lysine + AMP + Diphosphate (R12429, EC 6.3.1.20). Catalysed by lipoate---protein ligase: HWV07_13550.
* (R)-Lipoate => Lipoylprotein. ATP + (R)-Lipoate + Glycine cleavage system H <=> Lipoylprotein + AMP + Diphosphate (R12433, EC 6.3.1.20). Catalysed by lipoate---protein ligase: HWV07_13550.
* Dihydrolipoate => Dihydrolipoyl-AMP. ATP + Dihydrolipoate <=> Dihydrolipoyl-AMP + Diphosphate (R12434). Catalysed by lipoate---protein ligase: HWV07_13550.
* (R)-Lipoate => Enzyme N6-(lipoyl)lysine. ATP + (R)-Lipoate + Lipoyl-carrier protein E2 <=> Enzyme N6-(lipoyl)lysine + AMP + Diphosphate (R12449, EC 6.3.1.20). Catalysed by lipoate---protein ligase: HWV07_13550.

Name of this pathway: Lipoic acid metabolism - Natronomonas salina
KEGG pathway nsal00785
Class: Metabolism > Metabolism of cofactors and vitamins

Modules complete in this genome:
* Glycine cleavage system (M00621)
* Pyruvate oxidation, pyruvate => acetyl-CoA (M00307)
